A KEGG organism pathway
Organism: Thermotomaculum hydrothermale (Prokaryotes > Bacteria > Acidobacteriota > Thermotomaculum)
Derived from the reference map by orthology, which does not show that the pathway is active here.

## Genes
- TTHT_r01: 16S ribosomal RNA [K01977]
- TTHT_r03: 16S ribosomal RNA [K01977]
- rpsA (TTHT_1440): small subunit ribosomal protein S1 [K02945]
- rpsB (TTHT_1336): small subunit ribosomal protein S2 [K02967]
- rpsC (TTHT_1412): small subunit ribosomal protein S3 [K02982]
- rpsD (TTHT_1392): small subunit ribosomal protein S4 [K02986]
- rpsE (TTHT_1401): small subunit ribosomal protein S5 [K02988]
- rpsF (TTHT_0680): small subunit ribosomal protein S6 [K02990]
- rpsG (TTHT_1422): MRPS7, rpsG small subunit ribosomal protein S7 [K02992]
- rpsH (TTHT_1404): small subunit ribosomal protein S8 [K02994]
- rpsI (TTHT_1337): small subunit ribosomal protein S9 [K02996]
- rpsJ (TTHT_1419): small subunit ribosomal protein S10 [K02946]
- rpsK (TTHT_1393): small subunit ribosomal protein S11 [K02948]
- rpsL (TTHT_1423): small subunit ribosomal protein S12 [K02950]
- rpsM (TTHT_1394): small subunit ribosomal protein S13 [K02952]
- rpsN (TTHT_1405): small subunit ribosomal protein S14 [K02954]
- rpsO (TTHT_0814): small subunit ribosomal protein S15 [K02956]
- rpsP (TTHT_0316): small subunit ribosomal protein S16 [K02959]
- rpsQ (TTHT_1409): small subunit ribosomal protein S17 [K02961]
- rpsR (TTHT_0681): small subunit ribosomal protein S18 [K02963]
- rpsS (TTHT_1414): small subunit ribosomal protein S19 [K02965]
- rpsT (TTHT_0578): small subunit ribosomal protein S20 [K02968]
- rpsU (TTHT_1221): small subunit ribosomal protein S21 [K02970]
- rplA (TTHT_1428): MRPL1, rplA large subunit ribosomal protein L1 [K02863]
- rplB (TTHT_1415): large subunit ribosomal protein L2 [K02886]
- rplC (TTHT_1418): large subunit ribosomal protein L3 [K02906]
- rplD (TTHT_1417): large subunit ribosomal protein L4 [K02926]
- rplE (TTHT_1406): large subunit ribosomal protein L5 [K02931]
- rplF (TTHT_1403): large subunit ribosomal protein L6 [K02933]
- rplI (TTHT_1701): large subunit ribosomal protein L9 [K02939]
- rplJ (TTHT_1427): large subunit ribosomal protein L10 [K02864]
- rplK (TTHT_1429): large subunit ribosomal protein L11 [K02867]
- rplL (TTHT_1426): MRPL12, rplL large subunit ribosomal protein L7/L12 [K02935]
- rplM (TTHT_1338): large subunit ribosomal protein L13 [K02871]
- rplN (TTHT_1408): large subunit ribosomal protein L14 [K02874]
- rplO (TTHT_1399): large subunit ribosomal protein L15 [K02876]
- rplP (TTHT_1411): large subunit ribosomal protein L16 [K02878]
- rplQ (TTHT_1390): large subunit ribosomal protein L17 [K02879]
- rplR (TTHT_1402): large subunit ribosomal protein L18 [K02881]
- rplS (TTHT_0321): large subunit ribosomal protein L19 [K02884]
- rplT (TTHT_0118): large subunit ribosomal protein L20 [K02887]
- rplU (TTHT_0432): large subunit ribosomal protein L21 [K02888]
- rplV (TTHT_1413): large subunit ribosomal protein L22 [K02890]
- rplW (TTHT_1416): large subunit ribosomal protein L23 [K02892]
- rplX (TTHT_1407): large subunit ribosomal protein L24 [K02895]
- rplY (TTHT_0677): large subunit ribosomal protein L25 [K02897]
- rpmA (TTHT_0433): large subunit ribosomal protein L27 [K02899]
- rpmB (TTHT_2192): large subunit ribosomal protein L28 [K02902]
- rpmC (TTHT_1410): large subunit ribosomal protein L29 [K02904]
- rpmD (TTHT_1400): large subunit ribosomal protein L30 [K02907]
- rpmE (TTHT_0601): large subunit ribosomal protein L31 [K02909]
- rpmF (TTHT_1322): large subunit ribosomal protein L32 [K02911]
- rpmH (TTHT_2048): large subunit ribosomal protein L34 [K02914]
- rpmI (TTHT_0117): large subunit ribosomal protein L35 [K02916]
- rpmJ (TTHT_1395): large subunit ribosomal protein L36 [K02919]

The pathway described above: Ribosome - Thermotomaculum hydrothermale
KEGG pathway thyd03010
Class: Genetic Information Processing > Translation
